Pathway: Fluorobenzoate degradation - Pseudoalteromonas marina
KEGG pathway pmaa00364
Organism: Pseudoalteromonas marina (Prokaryotes > Bacteria > other Gammaproteobacteria > Pseudoalteromonas)
Genes are placed on KEGG's reference pathway by orthology. The organism may not use every step.
Class: Metabolism > Xenobiotics biodegradation and metabolism

[Reactions]
* 5-Fluoromuconolactone => 2-Maleylacetate. 5-Fluoromuconolactone + H2O <=> 2-Maleylacetate + Hydrofluoric acid (R08120, EC 3.1.1.45). Catalysed by carboxymethylenebutenolidase: CPA52_04355, CPA52_09625.
* 4-Fluoromuconolactone => 2-Maleylacetate. 4-Fluoromuconolactone + H2O <=> 2-Maleylacetate + Hydrofluoric acid (R08121, EC 3.1.1.45). Catalysed by carboxymethylenebutenolidase: CPA52_04355, CPA52_09625.
